Bacterial cellulose biosynthesis in Paracoccus laeviglucosivorans

Class: Glycan metabolism. Proteins placed by automatic annotation (unreviewed entries).

Member: cellulose synthase (UDP-forming) (EC 2.4.1.12). Genes: SAMN06265221_10619 (A0A521D486)
  [(1->4)-beta-D-glucosyl](n) + UDP-alpha-D-glucose = [(1->4)-beta-D-glucosyl](n+1) + UDP + H(+) [RHEA:19929]
Other members. Genes: SAMN06265221_10618 (A0A521D2E9)
